Pathway: O-Antigen nucleotide sugar biosynthesis - Pezoporus occidentalis (night parrot)
KEGG pathway pocc00541
Organism: Pezoporus occidentalis (night parrot) (Eukaryotes > Animals > Birds > Psittaciformes)
Genes are placed on KEGG's reference pathway by orthology. The organism may not use every step.
Only part of this genome's gene assignments is listed here.
Class: Metabolism > Glycan biosynthesis and metabolism

CMP-Neu5Ac/Neu5Gc biosynthesis, animals, UDP-GlcNAc => CMP-Neu5Ac => CMP-Neu5Gc (module M00955, complete in this genome):
(1) UDP-N-acetyl-alpha-D-glucosamine => N-Acetyl-D-mannosamine. UDP-N-acetyl-alpha-D-glucosamine + H2O <=> N-Acetyl-D-mannosamine + UDP (R00414, EC 3.2.1.183). Catalysed by bifunctional UDP-N-acetylglucosamine 2-epimerase / N-acetylmannosamine kinase: GNE (134166661).
(2) N-Acetyl-D-mannosamine => N-Acetyl-D-mannosamine 6-phosphate. ATP + N-Acetyl-D-mannosamine <=> ADP + N-Acetyl-D-mannosamine 6-phosphate (R02705, EC 2.7.1.60). Catalysed by bifunctional UDP-N-acetylglucosamine 2-epimerase / N-acetylmannosamine kinase: GNE.
(3) N-Acetyl-D-mannosamine 6-phosphate <=> N-Acetylneuraminate 9-phosphate. N-Acetylneuraminate 9-phosphate + Orthophosphate <=> N-Acetyl-D-mannosamine 6-phosphate + Phosphoenolpyruvate + H2O (R04435, EC 2.5.1.56, 2.5.1.57). Catalysed by sialic acid synthase: NANS (134166664).
(4) N-Acetylneuraminate 9-phosphate => N-Acetylneuraminate. N-Acetylneuraminate 9-phosphate + H2O <=> N-Acetylneuraminate + Orthophosphate (R01805, EC 3.1.3.29). Catalysed by N-acylneuraminate-9-phosphatase: NANP (134169211).
(5) N-Acetylneuraminate <=> CMP-N-acetylneuraminate. CTP + N-Acetylneuraminate <=> Diphosphate + CMP-N-acetylneuraminate (R01117, EC 2.7.7.43). Catalysed by N-acylneuraminate/3-deoxy-D-glycero-D-galacto-nononate cytidylyltransferase: CMAS (134162675).
(6) CMP-N-acetylneuraminate => CMP-N-glycoloylneuraminate. Reaction R01115.

GDP-L-Fuc biosynthesis, GDP-Man => GDP-L-Fuc (module M01016, complete in this genome):
(1) GDP-mannose => GDP-4-dehydro-6-deoxy-D-mannose. GDP-mannose <=> GDP-4-dehydro-6-deoxy-D-mannose + H2O (R00888, EC 4.2.1.47). Catalysed by GDPmannose 4,6-dehydratase: GMDS (134163162).
(2) GDP-4-dehydro-6-deoxy-D-mannose => GDP-L-fucose. GDP-L-fucose + NADP+ <=> GDP-4-dehydro-6-deoxy-D-mannose + NADPH + H+ (R05692, EC 1.1.1.271). Catalysed by GDP-L-fucose synthase: GFUS (134155565).

Further reactions:
  UDP-glucose => UDP-glucuronate. UDP-glucose + H2O + 2 NAD+ <=> UDP-glucuronate + 2 NADH + 2 H+ (R00286, EC 1.1.1.22). Catalysed by UDPglucose 6-dehydrogenase: UGDH (134175956).
  dTDP-glucose => dTDP-4-oxo-6-deoxy-D-glucose. dTDP-glucose <=> dTDP-4-oxo-6-deoxy-D-glucose + H2O (R06513, EC 4.2.1.46). Catalysed by dTDP-glucose 4,6-dehydratase: TGDS (134166699).
  D-Mannose 6-phosphate => 3-Deoxy-D-glycero-D-galacto-non-2-ulopyranosonate 9-phosphate. Phosphoenolpyruvate + D-Mannose 6-phosphate + H2O <=> 3-Deoxy-D-glycero-D-galacto-non-2-ulopyranosonate 9-phosphate + Orthophosphate (R11439, EC 2.5.1.132). Catalysed by sialic acid synthase: NANS.
  3-Deoxy-D-glycero-D-galacto-non-2-ulopyranosonate => CMP-3-deoxy-D-glycero-D-galacto-non-2-ulopyranosonate. CTP + 3-Deoxy-D-glycero-D-galacto-non-2-ulopyranosonate <=> Diphosphate + CMP-3-deoxy-D-glycero-D-galacto-non-2-ulopyranosonate (R11441, EC 2.7.7.92). Catalysed by N-acylneuraminate/3-deoxy-D-glycero-D-galacto-nononate cytidylyltransferase: CMAS.
  N-Glycoloyl-neuraminate <=> CMP-N-glycoloylneuraminate. CTP + N-Glycoloyl-neuraminate <=> Diphosphate + CMP-N-glycoloylneuraminate (R04215, EC 2.7.7.43). Catalysed by N-acylneuraminate/3-deoxy-D-glycero-D-galacto-nononate cytidylyltransferase: CMAS.
  N-Acetylneuraminate => N-Acetyl-D-mannosamine. N-Acetylneuraminate <=> N-Acetyl-D-mannosamine + Pyruvate (R01811, EC 4.1.3.3). Catalysed by N-acetylneuraminate lyase: NPL (134155317).
  N-Acetyl-alpha-D-glucosamine 1-phosphate => UDP-N-acetyl-alpha-D-glucosamine. UTP + N-Acetyl-alpha-D-glucosamine 1-phosphate <=> Diphosphate + UDP-N-acetyl-alpha-D-glucosamine (R00416, EC 2.7.7.23). Catalysed by UDP-N-acetylglucosamine/UDP-N-acetylgalactosamine diphosphorylase: UAP1L1 (134162296), UAP1 (134162438).

Modules complete in this genome:
  CMP-Neu5Ac/Neu5Gc biosynthesis, animals, UDP-GlcNAc => CMP-Neu5Ac => CMP-Neu5Gc (M00955)
  GDP-L-Fuc biosynthesis, GDP-Man => GDP-L-Fuc (M01016)
